S-adenosyl-L-methionine biosynthesis in Halococcoides cellulosivorans

Class: Amino-acid biosynthesis. Proteins placed by automatic annotation (unreviewed entries).

Sub-pathway: S-adenosyl-L-methionine from L-methionine
Step 1 of 1: methionine adenosyltransferase (EC 2.5.1.6). Genes: mat (HARCEL1_08080, A0A2R4X1K5)
  L-methionine + ATP + H2O = S-adenosyl-L-methionine + phosphate + diphosphate [RHEA:21080]
